Organism: Rozella allomycis CSF55. Proteins placed by automatic annotation (unreviewed entries).

Member: deoxyhypusine monooxygenase (EC 1.14.99.29). Genes: LIA1 (O9G_004167, A0A075APG2)
  [eIF5A protein]-deoxyhypusine + AH2 + O2 = [eIF5A protein]-hypusine + A + H2O [RHEA:14101]

Pathway: eIF5A hypusination (protein modification) in Rozella allomycis CSF55.
